# Solute transport > carrier-mediated transport > MFS superfamily > phosphate transporter (PHT4)

Organism: Carpinus fangiana
Source: MapMan bin assignment (PLAZA 5.0)

Genes assigned to this bin (5):
- Cfa002272
- Cfa003909
- Cfa005622
- Cfa011639
- Cfa017256

Identifier: 24.2.2.7
Parent bin: Solute transport > carrier-mediated transport > MFS superfamily
